Organism: Soehngenia longivitae. Proteins placed by automatic annotation (unreviewed entries).

Sub-pathway: isopentenyl diphosphate from 1-deoxy-D-xylulose 5-phosphate
Step 2 of 6: 2-C-methyl-D-erythritol 4-phosphate cytidylyltransferase (EC 2.7.7.60). Genes: ispD (E4100_01260, A0A4Z0DA58)
  2-C-methyl-D-erythritol 4-phosphate + CTP + H(+) = 4-CDP-2-C-methyl-D-erythritol + diphosphate [RHEA:13429]
Step 3 of 6: 4-(cytidine 5'-diphospho)-2-C-methyl-D-erythritol kinase (EC 2.7.1.148). Genes: ispE (E4100_02330, A0A4Z0D9A2)
  4-CDP-2-C-methyl-D-erythritol + ATP = 4-CDP-2-C-methyl-D-erythritol 2-phosphate + ADP + H(+) [RHEA:18437]
Step 4 of 6: 2-C-methyl-D-erythritol 2,4-cyclodiphosphate synthase (EC 4.6.1.12). Genes: ispF (E4100_01265, A0A4Z0DA89)
  4-CDP-2-C-methyl-D-erythritol 2-phosphate = 2-C-methyl-D-erythritol 2,4-cyclic diphosphate + CMP [RHEA:23864]
Step 5 of 6: (E)-4-hydroxy-3-methylbut-2-enyl-diphosphate synthase (flavodoxin) (EC 1.17.7.3). Genes: ispG (E4100_07245, A0A4Z0D240)
  (2E)-4-hydroxy-3-methylbut-2-enyl diphosphate + oxidized [flavodoxin] + H2O + 2 H(+) = 2-C-methyl-D-erythritol 2,4-cyclic diphosphate + reduced [flavodoxin] [RHEA:43604]
Step 6 of 6: 4-hydroxy-3-methylbut-2-enyl diphosphate reductase (EC 1.17.7.4). Genes: ispH (E4100_07025, A0A4Z0D566)
  isopentenyl diphosphate + 2 oxidized [2Fe-2S]-[ferredoxin] + H2O = (2E)-4-hydroxy-3-methylbut-2-enyl diphosphate + 2 reduced [2Fe-2S]-[ferredoxin] + 2 H(+) [RHEA:24488]
  dimethylallyl diphosphate + 2 oxidized [2Fe-2S]-[ferredoxin] + H2O = (2E)-4-hydroxy-3-methylbut-2-enyl diphosphate + 2 reduced [2Fe-2S]-[ferredoxin] + 2 H(+) [RHEA:24825]

Pathway: isopentenyl diphosphate biosynthesis via DXP pathway (isoprenoid biosynthesis) in Soehngenia longivitae.
